5-phospho-alpha-D-ribose 1-diphosphate biosynthesis in Marinococcus halophilus

Class: Metabolic intermediate biosynthesis. Proteins placed by automatic annotation (unreviewed entries).

Sub-pathway: 5-phospho-alpha-D-ribose 1-diphosphate from D-ribose 5-phosphate (route I)
Step 1 of 1: ribose-phosphate diphosphokinase (EC 2.7.6.1). Genes: prs (MHA01_26960, A0A510YAV0)
  D-ribose 5-phosphate + ATP = 5-phospho-alpha-D-ribose 1-diphosphate + AMP + H(+) [RHEA:15609]

Not placed at a step:
Member: phosphopentomutase (EC 5.4.2.7). Genes: deoB (MHA01_08600, A0A510Y3S7)
  alpha-D-ribose 1-phosphate = D-ribose 5-phosphate [RHEA:18793]
  2-deoxy-alpha-D-ribose 1-phosphate = 2-deoxy-D-ribose 5-phosphate [RHEA:27658]
